One subsystem of EMBL GEMs Pedobacter heparinus DSM 2366, a genome-scale metabolic model of Pedobacter heparinus DSM 2366: 10 reactions and 12 genes.
The model file names no subsystems; reactions are grouped by the subsystem or pathway that their identifiers have in BiGG, VMH, KEGG or MetaCyc, so a group may be only a fragment of its pathway.

1. Oxoglutarate dehydrogenase (dihydrolipoamide S-succinyltransferase), EC 2.3.1.61
   CoA + S Succinyldihydrolipoamide => Succinyl-CoA + Dihydrolipoamide  (cytosol)
   Genes: WP_015809515.1

2. Succinyl-CoA synthetase (ADP-forming), EC 6.2.1.5
   ATP + CoA + Succinate <=> ADP + Phosphate + Succinyl-CoA  (cytosol)
   Genes: WP_012780854.1 and WP_015808825.1

3. Fumarase, EC 4.2.1.2
   Fumarate + H2O <=> L-Malate  (cytosol)
   Genes: WP_012780339.1

4. Malate dehydrogenase, EC 1.1.1.37
   L-Malate + NAD+ <=> H+ + NADH + Oxaloacetate  (cytosol)
   Genes: WP_012781030.1 or WP_012781194.1

5. Citrate synthase, EC 2.3.3.3
   Acetyl-CoA + H2O + Oxaloacetate => Citrate + CoA + H+  (cytosol)
   Genes: WP_015807871.1

6. Aconitase, EC 4.2.1.3
   Citrate <=> Isocitrate  (cytosol)
   Genes: WP_012780828.1

7. Isocitrate dehydrogenase (NADP), EC 1.1.1.42
   Isocitrate + NADP+ <=> 2-Oxoglutarate + CO2 + NADPH  (cytosol)
   Genes: WP_012780902.1

8. 2-Oxogluterate dehydrogenase, EC 2.3.1.61
   2-Oxoglutarate + CoA + NAD+ => CO2 + NADH + Succinyl-CoA  (cytosol)
   Genes: WP_015809510.1 and WP_015809515.1 and WP_015809516.1

9. Malate dehydrogenase (ubiquinone 8 as acceptor)
   L-Malate + Ubiquinone-8 => Oxaloacetate + Ubiquinol-8  (cytosol)
   Genes: WP_015808157.1

10. Malate dehydrogenase (menaquinone 8 as acceptor)
   L-Malate + Menaquinone 8 => Menaquinol 8 + Oxaloacetate  (cytosol)
   Genes: WP_015808157.1

Subsystem: Citric Acid Cycle